A KEGG organism pathway
Organism: Chitinophaga pollutisoli (Prokaryotes > Bacteria > Bacteroidota > Chitinophaga)
Derived from the reference map by orthology, which does not show that the pathway is active here.
Only part of this genome's gene assignments is listed here.

## Reactions
D-Glucuronate <=> D-Fructuronate (R01482, EC 5.3.1.12). Catalysed by glucuronate isomerase: uxaC (WJU16_08825).
D-Galacturonate <=> D-Tagaturonate (R01983, EC 5.3.1.12). Catalysed by glucuronate isomerase: uxaC.
D-Xylose <=> D-Xylulose (R01432, EC 5.3.1.5). Catalysed by xylose isomerase: xylA (WJU16_19765).
D-Ribulose 5-phosphate <=> D-Xylulose 5-phosphate (R01529, EC 5.1.3.1). Catalysed by ribulose-phosphate 3-epimerase: rpe (WJU16_02520).

The pathway described above: Pentose and glucuronate interconversions - Chitinophaga pollutisoli
KEGG pathway cpol00040
Class: Metabolism > Carbohydrate metabolism
